# RNA processing > RNA 3'-end processing > mRNA polyadenylation > Cleavage Stimulatory Factor (CstF) complex > component CstF50

Organism: Amborella trichopoda
Source: MapMan bin assignment (PLAZA 5.0)

Genes assigned to this bin (1):
- ATR0827G115

Identifier: 16.3.1.3.3
Parent bin: RNA processing > RNA 3'-end processing > mRNA polyadenylation > Cleavage Stimulatory Factor (CstF) complex
